Calvin cycle in Vitis vinifera

Class: Carbohydrate biosynthesis. Proteins placed by automatic annotation (unreviewed entries).

Member: phosphoribulokinase (EC 2.7.1.19). Genes: VIT_02s0109g00080 (F6H7Q2), VIT_16s0039g02140 (F6HEG1)
  D-ribulose 5-phosphate + ATP = D-ribulose 1,5-bisphosphate + ADP + H(+) [RHEA:19365]
